Organism: Solanum lycopersicum
Source: MapMan bin assignment (MapMan store resource 539)

Genes assigned to this bin (1):
- LOC101264772 (DNA-3-methyladenine glycosylase)

MapMan bin: DNA damage response > base excision repair (BER) > methyladenine-DNA glycosylase (MAG)
Identifier: 14.5.3
Parent bin: DNA damage response > base excision repair (BER)
